Selenocompound metabolism - Cloacibacillus porcorum
KEGG pathway cpor00450
Organism: Cloacibacillus porcorum (Prokaryotes > Bacteria > Synergistota > Cloacibacillus)
Projected from a reference pathway through KEGG orthologs, so not all of it need apply to this organism.
Class: Metabolism > Metabolism of other amino acids

## Reactions
Hydrogen selenide => Selenophosphoric acid. ATP + Hydrogen selenide + H2O <=> AMP + Selenophosphoric acid + Orthophosphate (R03595, EC 2.7.9.3). Catalysed by selenide, water dikinase: BED41_08210.
L-Seryl-tRNA(Sec) + Selenophosphoric acid => L-Selenocysteinyl-tRNA(Sec). L-Seryl-tRNA(Sec) + Selenophosphoric acid <=> L-Selenocysteinyl-tRNA(Sec) + Orthophosphate (R08219, EC 2.9.1.1). Catalysed by L-seryl-tRNA(Ser) seleniumtransferase: BED41_06100.
L-Selenocystathionine => Selenohomocysteine. L-Selenocystathionine + H2O <=> Selenohomocysteine + Ammonia + Pyruvate (R04941, EC 4.4.1.13). Catalysed by cysteine-S-conjugate beta-lyase: BED41_03065.
Selenohomocysteine => L-Selenomethionine. Selenohomocysteine + 5-Methyltetrahydropteroyltri-L-glutamate <=> L-Selenomethionine + Tetrahydropteroyltri-L-glutamate (R09365, EC 2.1.1.13). Catalysed by 5-methyltetrahydrofolate--homocysteine methyltransferase: BED41_02110.
L-Selenomethionine => Selenomethionyl-tRNA(Met). ATP + L-Selenomethionine + tRNA(Met) <=> AMP + Diphosphate + Selenomethionyl-tRNA(Met) (R04773, EC 6.1.1.10). Catalysed by methionyl-tRNA synthetase: BED41_05985.
Selenate => Selenite. Selenite + H2O + Ferricytochrome c <=> Selenate + Ferrocytochrome c (R07229, EC 1.97.1.9). Catalysed by putative selenate reductase: BED41_08650.
Selenite => Hydrogen selenide. Hydrogen selenide + 3 NADP+ + 3 H2O <=> Selenite + 3 NADPH + 5 H+ (R03596, EC 1.8.1.9). Catalysed by thioredoxin reductase (NADPH): BED41_06570.
Methylselenic acid => Methaneselenol. 2 NADPH + 2 H+ + Methylselenic acid <=> 2 NADP+ + 2 H2O + Methaneselenol (R09372, EC 1.8.1.9). Catalysed by thioredoxin reductase (NADPH): BED41_06570.
